Organism: Citrus clementina
Source: MapMan bin assignment (PLAZA 5.0)

Genes assigned to this bin (2):
- LOC18033557 (60S ribosomal protein L30)
- LOC18036576 (60S ribosomal protein L30)

MapMan bin: Protein biosynthesis > ribosome biogenesis > large ribosomal subunit (LSU) > LSU proteome > component RPL30
Identifier: 17.1.2.1.31
Parent bin: Protein biosynthesis > ribosome biogenesis > large ribosomal subunit (LSU) > LSU proteome
